Organism: Chitinasiproducens palmae. Proteins placed by automatic annotation (unreviewed entries).

Sub-pathway: prephenate from chorismate
Step 1 of 1: chorismate mutase (EC 5.4.99.5); prephenate dehydratase (EC 4.2.1.51). Genes: SAMN05216551_11519 (A0A1H2PV02)
  chorismate = prephenate [RHEA:13897]
  prephenate + H(+) = 3-phenylpyruvate + CO2 + H2O [RHEA:21648]

Not placed at a step:
Other members. Genes: SAMN05216551_11539 (A0A1H2PV43)

Pathway: prephenate biosynthesis (metabolic intermediate biosynthesis) in Chitinasiproducens palmae.
